A KEGG organism pathway
Organism: Myotis daubentonii (Daubenton's bat) (Eukaryotes > Animals > Mammals > Chiroptera)
Derived from the reference map by orthology, which does not show that the pathway is active here.

[Genes]
* MDH1 (132213309): malate dehydrogenase [K00025; EC 1.1.1.37]
* GLUD1 (132214707): glutamate dehydrogenase (NAD(P)+) [K00261; EC 1.4.1.3]
* GLS2 (132227770): glutaminase [K01425; EC 3.5.1.2]
* GLS (132238063): glutaminase [K01425; EC 3.5.1.2]
* FXYD2 (132240508): sodium/potassium-transporting ATPase subunit gamma (FXYD domain-containing ion transport regulator 2) [K01538]
* ATP1A3 (132216815): sodium/potassium-transporting ATPase subunit alpha [K01539; EC 7.2.2.13]
* ATP1A1 (132220335): sodium/potassium-transporting ATPase subunit alpha [K01539; EC 7.2.2.13]
* ATP1A2 (132220618): sodium/potassium-transporting ATPase subunit alpha [K01539; EC 7.2.2.13]
* 132220619: sodium/potassium-transporting ATPase subunit alpha [K01539; EC 7.2.2.13]
* ATP1B3 (132215480): sodium/potassium-transporting ATPase subunit beta [K01540]
* ATP1B2 (132218059): sodium/potassium-transporting ATPase subunit beta [K01540]
* ATP1B1 (132220708): sodium/potassium-transporting ATPase subunit beta [K01540]
* ATP1B4 (132224182): sodium/potassium-transporting ATPase subunit beta [K01540]
* PCK1 (132239208): phosphoenolpyruvate carboxykinase (GTP) [K01596; EC 4.1.1.32]
* PCK2 (132240813): phosphoenolpyruvate carboxykinase (GTP) [K01596; EC 4.1.1.32]
* AQP1 (132243100): aquaporin-1 [K09864]
* SLC9A3 (132233625): solute carrier family 9 (sodium/hydrogen exchanger), member 3 [K12040]
* SLC4A4 (132218213): solute carrier family 4 (sodium bicarbonate cotransporter), member 4 [K13575]
* SLC25A10 (132219213): solute carrier family 25 (mitochondrial dicarboxylate transporter), member 10 [K13577]
* CA2 (132219649): carbonic anhydrase 2 [K18245; EC 4.2.1.1]
* CA4 (132218482): carbonic anhydrase 4 [K18246; EC 4.2.1.1]

The pathway described above: Proximal tubule bicarbonate reclamation - Myotis daubentonii (Daubenton's bat)
KEGG pathway mdt04964
Class: Organismal Systems > Excretory system
